UMP biosynthesis via de novo pathway in Hymenobacter rigui

Class: Pyrimidine metabolism. Proteins placed by automatic annotation (unreviewed entries).

Sub-pathway: (S)-dihydroorotate from bicarbonate
Step 1 of 3: carbamoyl-phosphate synthase (glutamine-hydrolyzing) (EC 6.3.5.5); glutaminase (EC 3.5.1.2). Genes: carA (EI291_21975, A0A428K9L2)
  hydrogencarbonate + L-glutamine + 2 ATP + H2O = carbamoyl phosphate + L-glutamate + 2 ADP + phosphate + 2 H(+) [RHEA:18633]
  L-glutamine + H2O = L-glutamate + NH4(+) [RHEA:15889]
Step 2 of 3: aspartate carbamoyltransferase (EC 2.1.3.2). Genes: pyrB (EI291_19785, A0A3R9P5T8)
  carbamoyl phosphate + L-aspartate = N-carbamoyl-L-aspartate + phosphate + H(+) [RHEA:20013]
Step 3 of 3: dihydroorotase (EC 3.5.2.3). Genes: pyrC (EI291_19780, A0A3R9MFV3)
  (S)-dihydroorotate + H2O = N-carbamoyl-L-aspartate + H(+) [RHEA:24296]

Sub-pathway: orotate from (S)-dihydroorotate (quinone route)
Step 1 of 1: dihydroorotate dehydrogenase (quinone) (EC 1.3.5.2). Genes: pyrD (EI291_07155, A0A3R9MVS3)
  (S)-dihydroorotate + a quinone = orotate + a quinol [RHEA:30187]

Sub-pathway: UMP from orotate
Step 1 of 2: orotate phosphoribosyltransferase (EC 2.4.2.10). Genes: pyrE (EI291_01190, A0A428KWA3)
  orotidine 5'-phosphate + diphosphate = orotate + 5-phospho-alpha-D-ribose 1-diphosphate [RHEA:10380]
Step 2 of 2: orotidine-5'-phosphate decarboxylase (EC 4.1.1.23). Genes: pyrF (EI291_01185, A0A428KVU7)
  orotidine 5'-phosphate + H(+) = UMP + CO2 [RHEA:11596]

Not placed at a step:
Other members. Genes: EI291_01180 (A0A3R9Q1J1)
